AMP biosynthesis via salvage pathway in Fulmarus glacialis

Class: Purine metabolism. Proteins placed by automatic annotation (unreviewed entries).

Sub-pathway: AMP from adenine
Step 1 of 1: adenine phosphoribosyltransferase (EC 2.4.2.7). Genes: N327_07178 (A0A093J3N9)
  AMP + diphosphate = 5-phospho-alpha-D-ribose 1-diphosphate + adenine [RHEA:16609]
